# Lipid metabolism > glycerolipid biosynthesis > phosphatidate > endoplasmic reticulum phosphatidate biosynthesis > lysophosphatidate acyltransferase (LPAT)

Organism: Lolium perenne
Source: MapMan bin assignment (PLAZA 5.0)

Genes assigned to this bin (4):
- V3.Lp_chr7_0.1G5784
- V3.Lp_chr4_0G14450
- V3.Lp_chr1_0G16894
- V3.Lp_chr5_0G5198

Identifier: 5.2.1.2.4
Parent bin: Lipid metabolism > glycerolipid biosynthesis > phosphatidate > endoplasmic reticulum phosphatidate biosynthesis
